RNA biosynthesis > DNA-dependent RNA polymerase complexes > RNA polymerase I/II/III/IV/V shared components > subunit NRP-ABCDE8
Marchantia polymorpha, MapMan bin assignment (MapMan store resource 538)

Identifier: 15.1.6.2
Parent bin: RNA biosynthesis > DNA-dependent RNA polymerase complexes > RNA polymerase I/II/III/IV/V shared components

Genes assigned to this bin (1):
- mapoly0108s0062
